A KEGG organism pathway
Organism: Bordetella trematum (Prokaryotes > Bacteria > Betaproteobacteria > Bordetella)
Genes are placed on KEGG's reference pathway by orthology. The organism may not use every step.
Only part of this genome's gene assignments is listed here.

## Reaction sequence 1
1) Palmitoyl-CoA => trans-Hexadec-2-enoyl-CoA. Palmitoyl-CoA + FAD <=> trans-Hexadec-2-enoyl-CoA + FADH2 (R01279, EC 1.3.8.7, 1.3.99.-). Catalysed by acyl-CoA dehydrogenase: SAMEA390648700751, caiA (SAMEA390648701097), SAMEA390648701313, SAMEA390648701464, SAMEA390648701619, acd12 (SAMEA390648703173), SAMEA390648704180; acyl-CoA dehydrogenase: fadE2 (SAMEA390648700468).
2) trans-Hexadec-2-enoyl-CoA <=> (S)-3-Hydroxyhexadecanoyl-CoA. (S)-3-Hydroxyhexadecanoyl-CoA <=> trans-Hexadec-2-enoyl-CoA + H2O (R04738, EC 4.2.1.17). Catalysed by enoyl-CoA hydratase: echA8_3 (SAMEA390648700939); 3-hydroxyacyl-CoA dehydrogenase / enoyl-CoA hydratase / 3-hydroxybutyryl-CoA epimerase: fadB2_1 (SAMEA390648700039).
3) (S)-3-Hydroxyhexadecanoyl-CoA <=> 3-Oxopalmitoyl-CoA. (S)-3-Hydroxyhexadecanoyl-CoA + NAD+ <=> 3-Oxopalmitoyl-CoA + NADH + H+ (R04737, EC 1.1.1.35). Catalysed by 3-hydroxyacyl-CoA dehydrogenase / enoyl-CoA hydratase / 3-hydroxybutyryl-CoA epimerase: fadB2_1; 3-hydroxyacyl-CoA dehydrogenase: phbB (SAMEA390648700040), fadB1_1 (SAMEA390648701705), fadB (SAMEA390648701760), fadB1_2 (SAMEA390648703267).
4) 3-Oxopalmitoyl-CoA <=> Tetradecanoyl-CoA + Acetyl-CoA. Tetradecanoyl-CoA + Acetyl-CoA <=> CoA + 3-Oxopalmitoyl-CoA (R03991, EC 2.3.1.16). Catalysed by acetyl-CoA acyltransferase: pcaF_2 (SAMEA390648700041), fadA2 (SAMEA390648701312).
5) Tetradecanoyl-CoA => trans-Tetradec-2-enoyl-CoA. Tetradecanoyl-CoA + FAD <=> trans-Tetradec-2-enoyl-CoA + FADH2 (R03990, EC 1.3.8.7, 1.3.99.-). Catalysed by acyl-CoA dehydrogenase: SAMEA390648700751, caiA, SAMEA390648701313, SAMEA390648701464, SAMEA390648701619, acd12, SAMEA390648704180; acyl-CoA dehydrogenase: fadE2.
6) trans-Tetradec-2-enoyl-CoA <=> (S)-3-Hydroxytetradecanoyl-CoA. (S)-3-Hydroxytetradecanoyl-CoA <=> trans-Tetradec-2-enoyl-CoA + H2O (R04740, EC 4.2.1.17). Catalysed by enoyl-CoA hydratase: echA8_3; 3-hydroxyacyl-CoA dehydrogenase / enoyl-CoA hydratase / 3-hydroxybutyryl-CoA epimerase: fadB2_1.
7) (S)-3-Hydroxytetradecanoyl-CoA <=> 3-Oxotetradecanoyl-CoA. (S)-3-Hydroxytetradecanoyl-CoA + NAD+ <=> 3-Oxotetradecanoyl-CoA + NADH (R04739, EC 1.1.1.35). Catalysed by 3-hydroxyacyl-CoA dehydrogenase / enoyl-CoA hydratase / 3-hydroxybutyryl-CoA epimerase: fadB2_1; 3-hydroxyacyl-CoA dehydrogenase: phbB, fadB1_1, fadB, fadB1_2.
8) 3-Oxotetradecanoyl-CoA <=> Lauroyl-CoA + Acetyl-CoA. Lauroyl-CoA + Acetyl-CoA <=> CoA + 3-Oxotetradecanoyl-CoA (R03858, EC 2.3.1.16). Catalysed by acetyl-CoA acyltransferase: pcaF_2, fadA2.
9) Lauroyl-CoA => 2-trans-Dodecenoyl-CoA. Lauroyl-CoA + FAD <=> 2-trans-Dodecenoyl-CoA + FADH2 (R03857, EC 1.3.8.7, 1.3.99.-). Catalysed by acyl-CoA dehydrogenase: SAMEA390648700751, caiA, SAMEA390648701313, SAMEA390648701464, SAMEA390648701619, acd12, SAMEA390648704180; acyl-CoA dehydrogenase: fadE2.
10) 2-trans-Dodecenoyl-CoA <=> (S)-3-Hydroxydodecanoyl-CoA. (S)-3-Hydroxydodecanoyl-CoA <=> 2-trans-Dodecenoyl-CoA + H2O (R04170, EC 4.2.1.17). Catalysed by enoyl-CoA hydratase: echA8_3; 3-hydroxyacyl-CoA dehydrogenase / enoyl-CoA hydratase / 3-hydroxybutyryl-CoA epimerase: fadB2_1.
11) (S)-3-Hydroxydodecanoyl-CoA <=> 3-Oxododecanoyl-CoA. (S)-3-Hydroxydodecanoyl-CoA + NAD+ <=> 3-Oxododecanoyl-CoA + NADH + H+ (R04741, EC 1.1.1.35). Catalysed by 3-hydroxyacyl-CoA dehydrogenase / enoyl-CoA hydratase / 3-hydroxybutyryl-CoA epimerase: fadB2_1; 3-hydroxyacyl-CoA dehydrogenase: phbB, fadB1_1, fadB, fadB1_2.
12) 3-Oxododecanoyl-CoA <=> Decanoyl-CoA + Acetyl-CoA. Decanoyl-CoA + Acetyl-CoA <=> CoA + 3-Oxododecanoyl-CoA (R04742, EC 2.3.1.16). Catalysed by acetyl-CoA acyltransferase: pcaF_2, fadA2.
13) Decanoyl-CoA => trans-Dec-2-enoyl-CoA. Decanoyl-CoA + FAD <=> trans-Dec-2-enoyl-CoA + FADH2 (R04754, EC 1.3.8.7, 1.3.99.-). Catalysed by acyl-CoA dehydrogenase: SAMEA390648700751, caiA, SAMEA390648701313, SAMEA390648701464, SAMEA390648701619, acd12, SAMEA390648704180; acyl-CoA dehydrogenase: fadE2.
14) trans-Dec-2-enoyl-CoA <=> (S)-Hydroxydecanoyl-CoA. (S)-Hydroxydecanoyl-CoA <=> trans-Dec-2-enoyl-CoA + H2O (R04744, EC 4.2.1.17). Catalysed by enoyl-CoA hydratase: echA8_3; 3-hydroxyacyl-CoA dehydrogenase / enoyl-CoA hydratase / 3-hydroxybutyryl-CoA epimerase: fadB2_1.
15) (S)-Hydroxydecanoyl-CoA <=> 3-Oxodecanoyl-CoA. (S)-Hydroxydecanoyl-CoA + NAD+ <=> 3-Oxodecanoyl-CoA + NADH + H+ (R04743, EC 1.1.1.35). Catalysed by 3-hydroxyacyl-CoA dehydrogenase: phbB, fadB1_1, fadB, fadB1_2.
16) 3-Oxodecanoyl-CoA <=> Octanoyl-CoA + Acetyl-CoA. Octanoyl-CoA + Acetyl-CoA <=> CoA + 3-Oxodecanoyl-CoA (R03778, EC 2.3.1.16). Catalysed by acetyl-CoA acyltransferase: pcaF_2, fadA2.
17) Octanoyl-CoA => trans-Oct-2-enoyl-CoA. Octanoyl-CoA + FAD <=> trans-Oct-2-enoyl-CoA + FADH2 (R03777, EC 1.3.8.7, 1.3.99.-). Catalysed by acyl-CoA dehydrogenase: SAMEA390648700751, caiA, SAMEA390648701313, SAMEA390648701464, SAMEA390648701619, acd12, SAMEA390648704180; acyl-CoA dehydrogenase: fadE2.
18) trans-Oct-2-enoyl-CoA <=> (S)-3-Hydroxyoctanoyl-CoA. (S)-3-Hydroxyoctanoyl-CoA <=> trans-Oct-2-enoyl-CoA + H2O (R04746, EC 4.2.1.17). Catalysed by enoyl-CoA hydratase: echA8_3; 3-hydroxyacyl-CoA dehydrogenase / enoyl-CoA hydratase / 3-hydroxybutyryl-CoA epimerase: fadB2_1.
19) (S)-3-Hydroxyoctanoyl-CoA <=> 3-Oxooctanoyl-CoA. (S)-3-Hydroxyoctanoyl-CoA + NAD+ <=> 3-Oxooctanoyl-CoA + NADH + H+ (R04745, EC 1.1.1.35). Catalysed by 3-hydroxyacyl-CoA dehydrogenase / enoyl-CoA hydratase / 3-hydroxybutyryl-CoA epimerase: fadB2_1; 3-hydroxyacyl-CoA dehydrogenase: phbB, fadB1_1, fadB, fadB1_2.
20) 3-Oxooctanoyl-CoA <=> Hexanoyl-CoA + Acetyl-CoA. Hexanoyl-CoA + Acetyl-CoA <=> CoA + 3-Oxooctanoyl-CoA (R04747, EC 2.3.1.16). Catalysed by acetyl-CoA acyltransferase: pcaF_2, fadA2.
21) Hexanoyl-CoA => trans-Hex-2-enoyl-CoA. Hexanoyl-CoA + FAD <=> trans-Hex-2-enoyl-CoA + FADH2 (R04751, EC 1.3.8.7, 1.3.99.-). Catalysed by acyl-CoA dehydrogenase: SAMEA390648700751, caiA, SAMEA390648701313, SAMEA390648701464, SAMEA390648701619, acd12, SAMEA390648704180; acyl-CoA dehydrogenase: fadE2.
22) trans-Hex-2-enoyl-CoA <=> (S)-Hydroxyhexanoyl-CoA. (S)-Hydroxyhexanoyl-CoA <=> trans-Hex-2-enoyl-CoA + H2O (R04749, EC 4.2.1.17). Catalysed by enoyl-CoA hydratase: echA8_3; 3-hydroxyacyl-CoA dehydrogenase / enoyl-CoA hydratase / 3-hydroxybutyryl-CoA epimerase: fadB2_1.
23) (S)-Hydroxyhexanoyl-CoA <=> 3-Oxohexanoyl-CoA. (S)-Hydroxyhexanoyl-CoA + NAD+ <=> 3-Oxohexanoyl-CoA + NADH + H+ (R04748, EC 1.1.1.35). Catalysed by 3-hydroxyacyl-CoA dehydrogenase / enoyl-CoA hydratase / 3-hydroxybutyryl-CoA epimerase: fadB2_1; 3-hydroxyacyl-CoA dehydrogenase: phbB, fadB1_1, fadB, fadB1_2.
24) 3-Oxohexanoyl-CoA <=> Butanoyl-CoA + Acetyl-CoA. Acetyl-CoA + Butanoyl-CoA <=> CoA + 3-Oxohexanoyl-CoA (R01177, EC 2.3.1.16, 2.3.1.9). Catalysed by acetyl-CoA C-acetyltransferase: phbA (SAMEA390648700038), thlA (SAMEA390648701151), fadA5_1 (SAMEA390648701706), SAMEA390648701919, bktB_1 (SAMEA390648702870), fadA5_2 (SAMEA390648703268), bktB_2 (SAMEA390648704178); acetyl-CoA acyltransferase: pcaF_2, fadA2.
25) Butanoyl-CoA => Crotonoyl-CoA. Butanoyl-CoA + FAD <=> FADH2 + Crotonoyl-CoA (R01175, EC 1.3.8.7, 1.3.99.-). Catalysed by acyl-CoA dehydrogenase: SAMEA390648700751, caiA, SAMEA390648701313, SAMEA390648701464, SAMEA390648701619, acd12, SAMEA390648704180; acyl-CoA dehydrogenase: fadE2.
26) Crotonoyl-CoA <=> (S)-3-Hydroxybutanoyl-CoA. (S)-3-Hydroxybutanoyl-CoA <=> Crotonoyl-CoA + H2O (R03026, EC 4.2.1.17). Catalysed by enoyl-CoA hydratase: echA8_3; 3-hydroxyacyl-CoA dehydrogenase / enoyl-CoA hydratase / 3-hydroxybutyryl-CoA epimerase: fadB2_1.
27) (S)-3-Hydroxybutanoyl-CoA <=> Acetoacetyl-CoA. (S)-3-Hydroxybutanoyl-CoA + NAD+ <=> Acetoacetyl-CoA + NADH + H+ (R01975, EC 1.1.1.35). Catalysed by 3-hydroxyacyl-CoA dehydrogenase / enoyl-CoA hydratase / 3-hydroxybutyryl-CoA epimerase: fadB2_1; 3-hydroxyacyl-CoA dehydrogenase: phbB, fadB1_1, fadB, fadB1_2.
28) Acetoacetyl-CoA <=> Acetyl-CoA. 2 Acetyl-CoA <=> CoA + Acetoacetyl-CoA (R00238, EC 2.3.1.16, 2.3.1.9). Catalysed by acetyl-CoA C-acetyltransferase: phbA, thlA, fadA5_1, SAMEA390648701919, bktB_1, fadA5_2, bktB_2; acetyl-CoA acyltransferase: pcaF_2, fadA2.

## Further reactions
Hexadecanoic acid <=> Palmitoyl-CoA. ATP + Hexadecanoic acid + CoA <=> AMP + Palmitoyl-CoA + Diphosphate (R01280, EC 6.2.1.3). Catalysed by long-chain-fatty-acid---CoA ligase: fcbA2 (SAMEA390648700442), fadD_2 (SAMEA390648700527), SAMEA390648701436, fadD_9 (SAMEA390648704147).
(S)-3-Hydroxybutanoyl-CoA <=> (R)-3-Hydroxybutanoyl-CoA (R03276, EC 5.1.2.3). Catalysed by 3-hydroxyacyl-CoA dehydrogenase / enoyl-CoA hydratase / 3-hydroxybutyryl-CoA epimerase: fadB2_1.
Glutaryl-CoA => Crotonoyl-CoA. Glutaryl-CoA + FAD <=> FADH2 + Crotonoyl-CoA + CO2 (R02487, EC 1.3.8.6). Catalysed by glutaryl-CoA dehydrogenase: gcdH (SAMEA390648702227).
Primary alcohol <=> Aldehyde. Primary alcohol + NAD+ <=> Aldehyde + NADH + H+ (R00623, EC 1.1.1.1). Catalysed by S-(hydroxymethyl)glutathione dehydrogenase / alcohol dehydrogenase: adhC (SAMEA390648701043); alcohol dehydrogenase, propanol-preferring: adhT_1 (SAMEA390648700955), SAMEA390648701589.
Aldehyde <=> Fatty acid. Aldehyde + NAD+ + H2O <=> Fatty acid + NADH + H+ (R00631, EC 1.2.1.3). Catalysed by aldehyde dehydrogenase (NAD+): puuC (SAMEA390648701173).
Oxidized rubredoxin => Reduced rubredoxin. 2 Reduced rubredoxin + NAD+ + H+ <=> 2 Oxidized rubredoxin + NADH (R02000, EC 1.18.1.3). Catalysed by 3-phenylpropionate/trans-cinnamate dioxygenase ferredoxin reductase component: camA (SAMEA390648702391).

This pathway is Fatty acid degradation - Bordetella trematum.
KEGG pathway btrm00071
Class: Metabolism > Lipid metabolism

## Modules complete in this genome
beta-Oxidation, acyl-CoA synthesis (M00086)
beta-Oxidation (M00087)
